MapMan bin: Protein homeostasis > ubiquitin-proteasome system > membrane-associated protein degradation > ER-associated protein degradation (ERAD) > HRD1 E3 ubiquitin ligase complex > E2 ubiquitin-conjugating component Ubc7/13/14
Species: Eragrostis curvula
Database: MapMan bin assignment (PLAZA 5.0)
Identifier: 19.2.4.2.1.2
Parent bin: Protein homeostasis > ubiquitin-proteasome system > membrane-associated protein degradation > ER-associated protein degradation (ERAD) > HRD1 E3 ubiquitin ligase complex

Genes assigned to this bin (3):
- EJB05_35875
- EJB05_56123
- EJB05_18708
